Organism: Maribellus comscasis WC007, genome GCF_009762775.1 (Bacteroidota); 3 of 3 orthologous groups of one pathway present.

- LipA, Lipoate synthase (COG0320; EC 2.8.1.8): GM418_RS09610 (WP_158865491.1, 287 aa)
  [[Fe-S] cluster scaffold protein carrying a second [4Fe-4S](2+) cluster] + N(6)-octanoyl-L-lysyl-[protein] + 2 oxidized [2Fe-2S]-[ferredoxin] + 2 S-adenosyl-L-methionine + 4 H(+) = [[Fe-S] cluster scaffold protein] + N(6)-[(R)-dihydrolipoyl]-L-lysyl-[protein] + 4 Fe(3+) + 2 hydrogen sulfide + 2 5'-deoxyadenosine + 2 L-methionine + 2 reduced [2Fe-2S]-[ferredoxin]
- LipB, Lipoate-protein ligase B (COG0321; EC 2.3.1.181): GM418_RS09615 (WP_158865493.1, 221 aa)
  octanoyl-[ACP] + L-lysyl-[protein] = N(6)-octanoyl-L-lysyl-[protein] + holo-[ACP] + H(+)
- LplA, Lipoate-protein ligase A (COG0095; EC 6.3.1.20): GM418_RS11630 (WP_158866217.1, 319 aa), GM418_RS27595 (WP_158871009.1, 328 aa)
  L-lysyl-[lipoyl-carrier protein] + (R)-lipoate + ATP = N(6)-[(R)-lipoyl]-L-lysyl-[lipoyl-carrier protein] + AMP + diphosphate + H(+)

Pathway or system: Lipoate biosynthesis.
